Organism: Micromonospora matsumotoense. Proteins placed by automatic annotation (unreviewed entries).

Other members. Genes: efp (GA0070216_1257, A0A1C5ASF4)

Pathway: polypeptide chain elongation (protein biosynthesis) in Micromonospora matsumotoense.
